NAD(+) biosynthesis in Thermobrachium celere DSM 8682

Class: Cofactor biosynthesis. Proteins placed by automatic annotation (unreviewed entries).

Sub-pathway: iminoaspartate from L-aspartate (oxidase route)
Step 1 of 1: L-aspartate oxidase (EC 1.4.3.16). Genes: TCEL_01394 (R7RQF9)
  L-aspartate + O2 = iminosuccinate + H2O2 [RHEA:25876]

Sub-pathway: nicotinate D-ribonucleotide from nicotinate
Step 1 of 1: nicotinate phosphoribosyltransferase (EC 6.3.4.21). Genes: TCEL_01714 (R7RRB1)
  5-phospho-alpha-D-ribose 1-diphosphate + nicotinate + ATP + H2O = nicotinate beta-D-ribonucleotide + ADP + phosphate + diphosphate [RHEA:36163]

Sub-pathway: nicotinate D-ribonucleotide from quinolinate
Step 1 of 1: nicotinate-nucleotide diphosphorylase (carboxylating) (EC 2.4.2.19). Genes: TCEL_01393 (R7RN65)
  nicotinate beta-D-ribonucleotide + CO2 + diphosphate = quinolinate + 5-phospho-alpha-D-ribose 1-diphosphate + 2 H(+) [RHEA:12733]

Sub-pathway: deamido-NAD(+) from nicotinate D-ribonucleotide
Step 1 of 1: nicotinate-nucleotide adenylyltransferase (EC 2.7.7.18). Genes: nadD (TCEL_00154, R7RS52)
  nicotinate beta-D-ribonucleotide + ATP + H(+) = deamido-NAD(+) + diphosphate [RHEA:22860]

Sub-pathway: NAD(+) from deamido-NAD(+) (L-Gln route)
Step 1 of 1: NAD(+) synthase (glutamine-hydrolyzing) (EC 6.3.5.1). Genes: nadE (TCEL_02064, R7RU87)
  deamido-NAD(+) + L-glutamine + ATP + H2O = L-glutamate + AMP + diphosphate + NAD(+) + H(+) [RHEA:24384]

Not placed at a step:
Other members. Genes: TCEL_01395 (R7RQ59)
